Protein biosynthesis > translation initiation > Pre-Initiation Complex (PIC) module > eIF2 Met-tRNA binding factor activity > eIF2-GDP recycling complex (eIF2B) > component eIF2B-gamma
Vaccinium macrocarpon, MapMan bin assignment (PLAZA 5.0)

Identifier: 17.4.1.2.3.3
Parent bin: Protein biosynthesis > translation initiation > Pre-Initiation Complex (PIC) module > eIF2 Met-tRNA binding factor activity > eIF2-GDP recycling complex (eIF2B)

Genes assigned to this bin (1):
- vmacro04223
